L-proline biosynthesis in Desulfosporosinus youngiae DSM 17734

Class: Amino-acid biosynthesis. Proteins placed by automatic annotation (unreviewed entries).

Sub-pathway: L-glutamate 5-semialdehyde from L-glutamate
Step 1 of 2: glutamate 5-kinase (EC 2.7.2.11). Genes: proB (DesyoDRAFT_3315, H5XWH6)
  L-glutamate + ATP = L-glutamyl 5-phosphate + ADP [RHEA:14877]
Step 2 of 2: glutamate-5-semialdehyde dehydrogenase (EC 1.2.1.41). Genes: proA (DesyoDRAFT_3314, H5XWH5)
  L-glutamate 5-semialdehyde + phosphate + NADP(+) = L-glutamyl 5-phosphate + NADPH + H(+) [RHEA:19541]

Sub-pathway: L-proline from L-glutamate 5-semialdehyde
Step 1 of 1: pyrroline-5-carboxylate reductase (EC 1.5.1.2). Genes: proC (DesyoDRAFT_3316, H5XWH7)
  L-proline + NAD(+) = (S)-1-pyrroline-5-carboxylate + NADH + 2 H(+) [RHEA:14105]
  L-proline + NADP(+) = (S)-1-pyrroline-5-carboxylate + NADPH + 2 H(+) [RHEA:14109]
